Nitrogen metabolism - Cimex lectularius (bed bug)
KEGG pathway clec00910
Organism: Cimex lectularius (bed bug) (Eukaryotes > Animals > Insects > other Insecta)
The steps and any description are KEGG's general ones. This genome's genes are matched to them by orthology.
Class: Metabolism > Energy metabolism

## Reactions
* Ammonia => L-Glutamine. ATP + L-Glutamate + Ammonia <=> ADP + Orthophosphate + L-Glutamine (R00253, EC 6.3.1.2). Catalysed by glutamine synthetase: Gs2 (106665645).
* L-Glutamate <=> Ammonia. L-Glutamate + NAD+ + H2O <=> 2-Oxoglutarate + Ammonia + NADH + H+ (R00243, EC 1.4.1.3). Catalysed by glutamate dehydrogenase (NAD(P)+): 106663751, Gdh (106665049).
* L-Glutamate <=> Ammonia. L-Glutamate + NADP+ + H2O <=> 2-Oxoglutarate + Ammonia + NADPH + H+ (R00248, EC 1.4.1.3). Catalysed by glutamate dehydrogenase (NAD(P)+): 106663751, Gdh.
* L-Glutamine => L-Glutamate. 2 L-Glutamate + NAD+ <=> L-Glutamine + 2-Oxoglutarate + NADH + H+ (R00093, EC 1.4.1.14). Catalysed by glutamate synthase (NADH): 106667559.
* CO2 => HCO3-. HCO3- + H+ <=> CO2 + H2O (R10092, EC 4.2.1.1). Catalysed by carbonic anhydrase: CAH1 (106661111), 106663435, 106663676, 106663677, CAH9 (106664428); carbonic anhydrase: CAHbeta (106661351).
